Organism: Carpinus fangiana
Source: MapMan bin assignment (PLAZA 5.0)

Catalytic component NAA30 (1):
Cfa007162

Auxiliary component NAA35 (1):
Cfa002299

MapMan bin: Protein modification > acetylation > NatC N-terminal acetylase complex
Identifier: 18.2.3
Parent bin: Protein modification > acetylation
Child terms with annotated genes: Protein modification > acetylation > NatC N-terminal acetylase complex > catalytic component NAA30 (1); Protein modification > acetylation > NatC N-terminal acetylase complex > auxiliary component NAA35 (1)
